Organism: Baia soyae. Proteins placed by automatic annotation (unreviewed entries).

Member: 3-hydroxyacyl-CoA dehydrogenase (EC 1.1.1.35). Genes: EDD57_12212 (A0A4R2RUZ8)
  a (3S)-3-hydroxyacyl-CoA + NAD(+) = a 3-oxoacyl-CoA + NADH + H(+) [RHEA:22432]

Pathway: fatty acid beta-oxidation (lipid metabolism) in Baia soyae.
